Organism: Effusibacillus dendaii. Proteins placed by automatic annotation (unreviewed entries).

Sub-pathway: (S)-dihydroorotate from bicarbonate
Step 1 of 3: carbamoyl-phosphate synthase (glutamine-hydrolyzing) (EC 6.3.5.5); glutaminase (EC 3.5.1.2). Genes: carA_1 (skT53_10250, A0A7I8DBZ8), carA_2 (skT53_28910, A0A7I8DGA8)
  hydrogencarbonate + L-glutamine + 2 ATP + H2O = carbamoyl phosphate + L-glutamate + 2 ADP + phosphate + 2 H(+) [RHEA:18633]
  L-glutamine + H2O = L-glutamate + NH4(+) [RHEA:15889]
Step 1 of 3: carbamoyl-phosphate synthase (glutamine-hydrolyzing) (EC 6.3.5.5); carbamoyl-phosphate synthase (ammonia) (EC 6.3.4.16). Genes: pyrAB (skT53_10240, A0A7I8DAR0), carB (skT53_28920, A0A7I8DD06)
  hydrogencarbonate + L-glutamine + 2 ATP + H2O = carbamoyl phosphate + L-glutamate + 2 ADP + phosphate + 2 H(+) [RHEA:18633]
  hydrogencarbonate + NH4(+) + 2 ATP = carbamoyl phosphate + 2 ADP + phosphate + 2 H(+) [RHEA:18029]
Step 2 of 3: aspartate carbamoyltransferase (EC 2.1.3.2). Genes: pyrB (skT53_10270, A0A7I8D9K4)
  carbamoyl phosphate + L-aspartate = N-carbamoyl-L-aspartate + phosphate + H(+) [RHEA:20013]
Step 3 of 3: dihydroorotase (EC 3.5.2.3). Genes: pyrC (skT53_10260, A0A7I8DDS5)
  (S)-dihydroorotate + H2O = N-carbamoyl-L-aspartate + H(+) [RHEA:24296]

Sub-pathway: orotate from (S)-dihydroorotate (NAD(+) route)
Step 1 of 1: dihydroorotate dehydrogenase (NAD(+)) (EC 1.3.1.14). Genes: pyrD (skT53_10220, A0A7I8D7Q0)
  (S)-dihydroorotate + NAD(+) = orotate + NADH + H(+) [RHEA:13513]
  (S)-dihydroorotate + A = orotate + AH2 [RHEA:18073]

Sub-pathway: UMP from orotate
Step 1 of 2: orotate phosphoribosyltransferase (EC 2.4.2.10). Genes: pyrE (skT53_10200, A0A7I8D7J8)
  orotidine 5'-phosphate + diphosphate = orotate + 5-phospho-alpha-D-ribose 1-diphosphate [RHEA:10380]
Step 2 of 2: orotidine-5'-phosphate decarboxylase (EC 4.1.1.23). Genes: pyrF (skT53_10210, A0A7I8DB24)
  orotidine 5'-phosphate + H(+) = UMP + CO2 [RHEA:11596]

Not placed at a step:
Other members. Genes: pyrK (skT53_10230, A0A7I8D791)

Pathway: UMP biosynthesis via de novo pathway (pyrimidine metabolism) in Effusibacillus dendaii.
